DTTP biosynthesis in Ruania alba

Class: Pyrimidine metabolism. Proteins placed by automatic annotation (unreviewed entries).

Member: thymidylate synthase (EC 2.1.1.45). Genes: thyA (SAMN04488554_0506, A0A1H5CXP7)
  dUMP + (6R)-5,10-methylene-5,6,7,8-tetrahydrofolate = 7,8-dihydrofolate + dTMP [RHEA:12104]
